Transport, periplasmatic in Veillonella parvula ACS 068 V Sch12 (part 2 of 2)
Subsystem of AGORA2 Veillonella parvula ACS 068 V Sch12, a genome-scale metabolic model of Veillonella parvula ACS 068 V Sch12, version 2.01. It holds 293 reactions.

- Hydrogen sulfide [periplasm] <=> Hydrogen sulfide [cytosol]. h2s transport (diffusion), periplasmatic, no gene assigned.
- Hydrogen [cytosol] <=> Hydrogen [periplasm]. hydrogen transport, periplasmatic, no gene assigned.
- Hydrogen [extracellular space] <=> Hydrogen [periplasm]. Hydrogen diffusion extracellular to periplasm, no gene assigned.
- hexanesulfonate [extracellular space] <=> hexanesulfonate [periplasm]. hexanesulfonate diffusion extracellular to periplasm, no gene assigned.
- ATP [cytosol] + Water [cytosol] + hexanesulfonate [periplasm] => ADP [cytosol] + proton [cytosol] + hexanesulfonate [cytosol] + hydrogenphosphate [cytosol]. hexanesulfonate transport via ABC system, periplasmatic, no gene assigned.
- ATP [cytosol] + Water [cytosol] + Hg2+ [cytosol] => ADP [cytosol] + proton [cytosol] + Hg2+ [periplasm] + hydrogenphosphate [cytosol]. Mercury (Hg+2) ABC transporter, periplasmatic, no gene assigned.
- Hg2+ [extracellular space] <=> Hg2+ [periplasm]. Hg2+ diffusion extracellular to periplasm, no gene assigned.
- Hypoxanthine [extracellular space] <=> Hypoxanthine [periplasm]. Hypoxanthine diffusion extracellular to periplasm, no gene assigned.
- Hypoxanthine [periplasm] <=> Hypoxanthine [cytosol]. Hypoxanthine Transport, periplasmatic, no gene assigned.
- proton [extracellular space] <=> proton [periplasm]. proton diffusion extracellular to periplasm, no gene assigned.
- L-isoleucine [extracellular space] <=> L-isoleucine [periplasm]. L-isoleucine diffusion extracellular to periplasm, no gene assigned.
- ATP [cytosol] + Water [cytosol] + L-isoleucine [periplasm] => ADP [cytosol] + proton [cytosol] + L-isoleucine [cytosol] + hydrogenphosphate [cytosol]. L-isoleucine transport via ABC system, periplasmatic, no gene assigned.
- proton [periplasm] + L-isoleucine [periplasm] <=> proton [cytosol] + L-isoleucine [cytosol]. L-isoleucine reversible transport via proton symport, periplasmatic, no gene assigned.
- L-isoleucine [periplasm] + Sodium [periplasm] => L-isoleucine [cytosol] + Sodium [cytosol]. Transport of L-Isoleucine  via Sodium Symport, periplasmatic, no gene assigned.
- Isethionic acid [extracellular space] <=> Isethionic acid [periplasm]. Isethionic acid diffusion extracellular to periplasm, no gene assigned.
- ATP [cytosol] + Water [cytosol] + Isethionic acid [periplasm] => ADP [cytosol] + proton [cytosol] + Isethionic acid [cytosol] + hydrogenphosphate [cytosol]. isethionate transport via ABC system, periplasmatic, no gene assigned.
- potassium [extracellular space] <=> potassium [periplasm]. potassium diffusion extracellular to periplasm, no gene assigned.
- potassium [periplasm] <=> potassium [cytosol]. potassium transport via uniport reversible (facilitated diffusion), periplasmatic, no gene assigned.
- proton [periplasm] + potassium [cytosol] => proton [cytosol] + potassium [periplasm]. potassium proton antiporter irreversible, periplasmatic, no gene assigned.
- D-lactate [extracellular space] <=> D-lactate [periplasm]. D-lactate diffusion extracellular to periplasm, no gene assigned.
- proton [periplasm] + D-lactate [periplasm] <=> proton [cytosol] + D-lactate [cytosol]. D-Lactate Transport via Proton Symport, periplasmatic, no gene assigned.
- L-lactate [extracellular space] <=> L-lactate [periplasm]. L-lactate diffusion extracellular to periplasm, no gene assigned.
- proton [periplasm] + L-lactate [periplasm] <=> proton [cytosol] + L-lactate [cytosol]. L-Lactate Reversible Transport via Proton Symport, periplasmatic, no gene assigned.
- L-cysteate(1-) [extracellular space] <=> L-cysteate(1-) [periplasm]. L-cysteate(1-) diffusion extracellular to periplasm, no gene assigned.
- L-cysteate(1-) [periplasm] + ATP [cytosol] + Water [cytosol] => L-cysteate(1-) [cytosol] + ADP [cytosol] + proton [cytosol] + hydrogenphosphate [cytosol]. L-cysteate transport via ABC system, periplasmatic, no gene assigned.
- L-leucine [extracellular space] <=> L-leucine [periplasm]. L-leucine diffusion extracellular to periplasm, no gene assigned.
- ATP [cytosol] + Water [cytosol] + L-leucine [periplasm] => ADP [cytosol] + proton [cytosol] + L-leucine [cytosol] + hydrogenphosphate [cytosol]. L-leucine transport via ABC system, periplasmatic, no gene assigned.
- proton [periplasm] + L-leucine [periplasm] <=> proton [cytosol] + L-leucine [cytosol]. L-leucine reversible transport via proton symport, periplasmatic, no gene assigned.
- L-leucine [periplasm] + Sodium [periplasm] => L-leucine [cytosol] + Sodium [cytosol]. Transport of L-Leucine via Sodium Symport, periplasmatic, no gene assigned.
- L-lysine [extracellular space] <=> L-lysine [periplasm]. L-lysine diffusion extracellular to periplasm, no gene assigned.
- Glycodeoxycholic Acid [extracellular space] <=> Glycodeoxycholic Acid [periplasm]. Glycodeoxycholic Acid diffusion extracellular to periplasm, no gene assigned.
- Maltose [extracellular space] <=> Maltose [periplasm]. Maltose diffusion extracellular to periplasm, no gene assigned.
- Maltose [periplasm] + Phosphoenolpyruvate [cytosol] => Maltose 6-phosphate [cytosol] + Pyruvate [cytosol]. maltose transport via PEP:Pyr PTS, periplasmatic, no gene assigned.
- L-malate [extracellular space] <=> L-malate [periplasm]. (S)-malate(2-) diffusion extracellular to periplasm, no gene assigned.
- L-malate [periplasm] + Sodium [periplasm] <=> L-malate [cytosol] + Sodium [cytosol]. na1[c]/malate symporter, periplasmatic, no gene assigned.
- proton [periplasm] + L-malate [periplasm] <=> proton [cytosol] + L-malate [cytosol]. L-malate reversible transport via proton symport, periplasmatic, no gene assigned.
- D-Mannose [extracellular space] <=> D-Mannose [periplasm]. D-Mannose diffusion extracellular to periplasm, no gene assigned.
- D-Mannose [periplasm] + Phosphoenolpyruvate [cytosol] => D-Mannose 6-phosphate [cytosol] + Pyruvate [cytosol]. D-mannose transport via PEP:Pyr PTS, periplasmatic, no gene assigned.
- methanol [extracellular space] <=> methanol [periplasm]. methanol diffusion extracellular to periplasm, no gene assigned.
- L-methionyl-L-alanine [extracellular space] <=> L-methionyl-L-alanine [periplasm]. L-methionyl-L-alanine diffusion extracellular to periplasm, no gene assigned.
- ATP [cytosol] + Water [cytosol] + L-methionyl-L-alanine [periplasm] => ADP [cytosol] + proton [cytosol] + L-methionyl-L-alanine [cytosol] + hydrogenphosphate [cytosol]. L-methionyl-L-alanine transport via ABC system, periplasmatic, no gene assigned.
- L-methionine-R-sulfoxide [extracellular space] <=> L-methionine-R-sulfoxide [periplasm]. L-methionine-R-sulfoxide diffusion extracellular to periplasm, no gene assigned.
- ATP [cytosol] + Water [cytosol] + L-methionine-R-sulfoxide [periplasm] => ADP [cytosol] + proton [cytosol] + L-methionine-R-sulfoxide [cytosol] + hydrogenphosphate [cytosol]. L-methionine R-oxide transport via ABC system, periplasmatic, no gene assigned.
- L-Methionine Sulfoxide [extracellular space] <=> L-Methionine Sulfoxide [periplasm]. L-Methionine Sulfoxide diffusion extracellular to periplasm, no gene assigned.
- ATP [cytosol] + Water [cytosol] + L-Methionine Sulfoxide [periplasm] => ADP [cytosol] + proton [cytosol] + L-Methionine Sulfoxide [cytosol] + hydrogenphosphate [cytosol]. L-methionine S-oxide transport via ABC system, periplasmatic, no gene assigned.
- D-Methionine [extracellular space] <=> D-Methionine [periplasm]. D-Methionine diffusion extracellular to periplasm, no gene assigned.
- ATP [cytosol] + Water [cytosol] + D-Methionine [periplasm] => ADP [cytosol] + proton [cytosol] + D-Methionine [cytosol] + hydrogenphosphate [cytosol]. D-methionine transport via ABC system, periplasmatic, no gene assigned.
- L-methionine [extracellular space] <=> L-methionine [periplasm]. L-methionine diffusion extracellular to periplasm, no gene assigned.
- ATP [cytosol] + Water [cytosol] + L-methionine [periplasm] => ADP [cytosol] + proton [cytosol] + L-methionine [cytosol] + hydrogenphosphate [cytosol]. L-methionine transport via ABC system, periplasmatic, no gene assigned.
- magnesium [extracellular space] <=> magnesium [periplasm]. magnesium diffusion extracellular to periplasm, no gene assigned.
- ATP [cytosol] + Water [cytosol] + magnesium [periplasm] => ADP [cytosol] + proton [cytosol] + magnesium [cytosol] + hydrogenphosphate [cytosol]. magnesium transport via ABC system, periplasmatic, no gene assigned.
- magnesium [cytosol] <=> magnesium [periplasm]. magnesium transport in/out via permease (no H+), periplasmatic, no gene assigned.
- Mn2+ [extracellular space] <=> Mn2+ [periplasm]. Mn2+ diffusion extracellular to periplasm, no gene assigned.
- ATP [cytosol] + Water [cytosol] + Mn2+ [periplasm] => ADP [cytosol] + proton [cytosol] + Mn2+ [cytosol] + hydrogenphosphate [cytosol]. manganese transport via ABC system, periplasmatic, no gene assigned.
- proton [periplasm] + Mn2+ [periplasm] => proton [cytosol] + Mn2+ [cytosol]. manganese transport in via proton symport, periplasmatic, no gene assigned.
- D-Mannitol [extracellular space] <=> D-Mannitol [periplasm]. D-Mannitol diffusion extracellular to periplasm, no gene assigned.
- D-Mannitol [periplasm] + Phosphoenolpyruvate [cytosol] => D-Mannitol 1-phosphate [cytosol] + Pyruvate [cytosol]. mannitol transport via PEP:Pyr PTS, periplasmatic, no gene assigned.
- 3-(n-Morpholino)Propanesulfonic Acid [extracellular space] <=> 3-(n-Morpholino)Propanesulfonic Acid [periplasm]. 3-(n-Morpholino)Propanesulfonic Acid diffusion extracellular to periplasm, no gene assigned.
- ATP [cytosol] + Water [cytosol] + 3-(n-Morpholino)Propanesulfonic Acid [periplasm] => ADP [cytosol] + proton [cytosol] + 3-(n-Morpholino)Propanesulfonic Acid [cytosol] + hydrogenphosphate [cytosol]. MOPS transport via ABC system, periplasmatic, no gene assigned.
- methanesulfonate [extracellular space] <=> methanesulfonate [periplasm]. methanesulfonate diffusion extracellular to periplasm, no gene assigned.
- ATP [cytosol] + Water [cytosol] + methanesulfonate [periplasm] => ADP [cytosol] + proton [cytosol] + methanesulfonate [cytosol] + hydrogenphosphate [cytosol]. methanesulfonate transport via ABC system (periplasm), periplasmatic, no gene assigned.
- Nitrous oxide [extracellular space] <=> Nitrous oxide [periplasm]. Nitrous oxide diffusion extracellular to periplasm, no gene assigned.
- Sodium [extracellular space] <=> Sodium [periplasm]. Sodium diffusion extracellular to periplasm, no gene assigned.
- Nicotinate [extracellular space] <=> Nicotinate [periplasm]. Nicotinate diffusion extracellular to periplasm, no gene assigned.
- ATP [cytosol] + Water [cytosol] + Nicotinate [periplasm] => ADP [cytosol] + proton [cytosol] + Nicotinate [cytosol] + hydrogenphosphate [cytosol]. Nicotinic acid transport in via ABC transporter, periplasmatic, no gene assigned.
- proton [periplasm] + Sodium [cytosol] => proton [cytosol] + Sodium [periplasm]. sodium transport out via proton antiport, periplasmatic, no gene assigned.
- Nitrosochloramphenicol [extracellular space] <=> Nitrosochloramphenicol [periplasm]. Nitrosochloramphenicol diffusion extracellular to periplasm, no gene assigned.
- Nitrosochloramphenicol [periplasm] <=> Nitrosochloramphenicol [cytosol]. Nitrosochloramphenicol transport, reversible, hypothetical reaction, periplasmatic, no gene assigned.
- Ammonium [periplasm] <=> Ammonium [cytosol]. Transport of Ammonium ion, periplasmatic, no gene assigned.
- Ammonium [extracellular space] <=> Ammonium [periplasm]. Ammonium diffusion extracellular to periplasm, no gene assigned.
- Nitrite [extracellular space] <=> Nitrite [periplasm]. Nitrite diffusion extracellular to periplasm, no gene assigned.
- Nitrate [extracellular space] <=> Nitrate [periplasm]. Nitrate diffusion extracellular to periplasm, no gene assigned.
- Nitrite [cytosol] + Nitrate [periplasm] => Nitrite [periplasm] + Nitrate [cytosol]. nitrate transport in via nitrite antiport, periplasmatic, no gene assigned.
- Nitric oxide [extracellular space] <=> Nitric oxide [periplasm]. Nitric oxide diffusion extracellular to periplasm, no gene assigned.
- Nitrazepam, Benzalin, Neozepam [extracellular space] <=> Nitrazepam, Benzalin, Neozepam [periplasm]. Nitrazepam, Benzalin, Neozepam diffusion extracellular to periplasm, no gene assigned.
- Nitrazepam, Benzalin, Neozepam [periplasm] <=> Nitrazepam, Benzalin, Neozepam [cytosol]. Nitrazepam transport, reversible, hypothetical reaction, periplasmatic, no gene assigned.
- O2 [periplasm] => O2 [cytosol]. O2 transport in via diffusion, periplasmatic, no gene assigned.
- O2 [extracellular space] <=> O2 [periplasm]. O2 diffusion extracellular to periplasm, no gene assigned.
- Oxaloacetate [extracellular space] <=> Oxaloacetate [periplasm]. Oxaloacetate diffusion extracellular to periplasm (EC 5.3.2.2), no gene assigned.
- proton [periplasm] + Oxaloacetate [periplasm] <=> proton [cytosol] + Oxaloacetate [cytosol]. Oxaloacetate transport in via proton symport reversible, periplasmatic, no gene assigned.
- Ornithine [extracellular space] <=> Ornithine [periplasm]. Ornithine diffusion extracellular to periplasm, no gene assigned.
- Ornithine [cytosol] + Putrescine [periplasm] <=> Ornithine [periplasm] + Putrescine [cytosol]. putrescine/ornithine antiporter, periplasmatic, no gene assigned.
- Lead [extracellular space] <=> Lead [periplasm]. Lead diffusion extracellular to periplasm, no gene assigned.
- ATP [cytosol] + Water [cytosol] + Lead [cytosol] => ADP [cytosol] + proton [cytosol] + Lead [periplasm] + hydrogenphosphate [cytosol]. Lead (Pb+2) ABC transporter, periplasmatic, no gene assigned.
- p-Cresol [extracellular space] <=> p-Cresol [periplasm]. p-Cresol diffusion extracellular to periplasm, no gene assigned.
- proton [periplasm] + p-Cresol [periplasm] <=> proton [cytosol] + p-Cresol [cytosol]. p-cresol transport via proton symport, periplasmatic, no gene assigned.
- Protoheme [extracellular space] <=> Protoheme [periplasm]. Protoheme diffusion extracellular to periplasm, no gene assigned.
- ATP [cytosol] + Water [cytosol] + Protoheme [periplasm] => ADP [cytosol] + proton [cytosol] + Protoheme [cytosol] + hydrogenphosphate [cytosol]. Heme transport via ABC system, periplasmatic, no gene assigned.
- Pimelate [extracellular space] <=> Pimelate [periplasm]. Pimelate diffusion extracellular to periplasm, no gene assigned.
- Pimelate [periplasm] <=> Pimelate [cytosol]. pimelate transport via diffusion, reversible, periplasmatic, no gene assigned.
- proton [periplasm] + hydrogenphosphate [periplasm] <=> proton [cytosol] + hydrogenphosphate [cytosol]. Transport of Orthophosphate, periplasmatic, no gene assigned.
- hydrogenphosphate [extracellular space] <=> hydrogenphosphate [periplasm]. hydrogenphosphate diffusion extracellular to periplasm, no gene assigned.
- (R)-Pantothenate [extracellular space] <=> (R)-Pantothenate [periplasm]. (R)-Pantothenate diffusion extracellular to periplasm, no gene assigned.
- ATP [cytosol] + Water [cytosol] + (R)-Pantothenate [periplasm] => ADP [cytosol] + proton [cytosol] + hydrogenphosphate [cytosol] + (R)-Pantothenate [cytosol]. Pantothenate transport via ECF transporter, periplasmatic, no gene assigned.
- Sodium [periplasm] + (R)-Pantothenate [periplasm] => Sodium [cytosol] + (R)-Pantothenate [cytosol]. Pantothenate sodium symporter, periplasmatic, no gene assigned.
- proton [cytosol] + Propionate [cytosol] <=> proton [periplasm] + Propionate [periplasm]. Propionate transport via proton symport reversible, periplasmatic, no gene assigned.
- Propionate [extracellular space] <=> Propionate [periplasm]. propionate diffusion extracellular to periplasm, no gene assigned.
- proton [cytosol] + Diphosphate [cytosol] => proton [periplasm] + Diphosphate [periplasm]. Diphosphate export via proton symport, periplasmatic, no gene assigned.
- Diphosphate [extracellular space] <=> Diphosphate [periplasm]. Diphosphate diffusion extracellular to periplasm, no gene assigned.
- L-proline [extracellular space] <=> L-proline [periplasm]. L-proline diffusion extracellular to periplasm, no gene assigned.
- Sodium [periplasm] + L-proline [periplasm] <=> Sodium [cytosol] + L-proline [cytosol]. proline transporter, periplasmatic, no gene assigned.
- Putrescine [extracellular space] <=> Putrescine [periplasm]. Putrescine diffusion extracellular to periplasm, no gene assigned.
- proton [periplasm] + Putrescine [periplasm] => proton [cytosol] + Putrescine [cytosol]. putrescine transport in via proton symport, periplasmatic, no gene assigned.
- Pyridoxine [extracellular space] <=> Pyridoxine [periplasm]. Pyridoxine diffusion extracellular to periplasm, no gene assigned.
- ATP [cytosol] + Water [cytosol] + Pyridoxine [periplasm] => ADP [cytosol] + proton [cytosol] + hydrogenphosphate [cytosol] + Pyridoxine [cytosol]. Pyridoxine transport via ECF transporter, periplasmatic, no gene assigned.
- Pyridoxal [extracellular space] <=> Pyridoxal [periplasm]. Pyridoxal diffusion extracellular to periplasm, no gene assigned.
- ATP [cytosol] + Water [cytosol] + Pyridoxal [periplasm] => ADP [cytosol] + proton [cytosol] + hydrogenphosphate [cytosol] + Pyridoxal [cytosol]. Pyridoxal transport via ECF transporter, periplasmatic, no gene assigned.
- Pyruvate [extracellular space] <=> Pyruvate [periplasm]. pyruvate diffusion extracellular to periplasm, no gene assigned.
- D-ribose [extracellular space] <=> D-ribose [periplasm]. D-ribose diffusion extracellular to periplasm, no gene assigned.
- ATP [cytosol] + Water [cytosol] + D-ribose [periplasm] => ADP [cytosol] + proton [cytosol] + hydrogenphosphate [cytosol] + D-ribose [cytosol]. D-ribose transport via ABC system, periplasmatic (EC 3.6.3.17), no gene assigned.
- ATP [cytosol] + Water [cytosol] + D-ribose [cytosol] => ADP [cytosol] + proton [cytosol] + hydrogenphosphate [cytosol] + D-ribose [periplasm]. D-ribose transport out via ABC system, periplasmatic, no gene assigned.
- Salicin [extracellular space] <=> Salicin [periplasm]. Salicin diffusion extracellular to periplasm, no gene assigned.
- Phosphoenolpyruvate [cytosol] + Salicin [periplasm] => Pyruvate [cytosol] + Salicin 6-phosphate [cytosol]. salicin transport via PEP:Pyr PTS, periplasmatic, no gene assigned.
- D-glucitol [extracellular space] <=> D-glucitol [periplasm]. D-glucitol diffusion extracellular to periplasm, no gene assigned.
- Phosphoenolpyruvate [cytosol] + D-glucitol [periplasm] => Pyruvate [cytosol] + D-Sorbitol 6-phosphate [cytosol]. D sorbitol transport via PEPPyr PTS, periplasmatic, no gene assigned.
- D-serine [extracellular space] <=> D-serine [periplasm]. D-serine diffusion extracellular to periplasm, no gene assigned.
- proton [periplasm] + D-serine [periplasm] <=> proton [cytosol] + D-serine [cytosol]. d_Serine transport via proton symport, periplasmatic, no gene assigned.
- L-serine [extracellular space] <=> L-serine [periplasm]. L-serine diffusion extracellular to periplasm, no gene assigned.
- proton [periplasm] + L-serine [periplasm] <=> proton [cytosol] + L-serine [cytosol]. L-serine reversible transport via proton symport, periplasmatic, no gene assigned.
- sulfate [extracellular space] <=> sulfate [periplasm]. sulfate diffusion extracellular to periplasm, no gene assigned.
- proton [periplasm] + sulfate [periplasm] <=> proton [cytosol] + sulfate [cytosol]. sulfate transport in via proton symport, periplasmatic, no gene assigned.
- Spermidine [extracellular space] <=> Spermidine [periplasm]. Spermidine diffusion extracellular to periplasm, no gene assigned.
- ATP [cytosol] + Water [cytosol] + Spermidine [periplasm] => ADP [cytosol] + proton [cytosol] + hydrogenphosphate [cytosol] + Spermidine [cytosol]. spermidine transport via ABC system, periplasmatic (EC 3.6.3.31), no gene assigned.
- Succinate [extracellular space] <=> Succinate [periplasm]. Succinate diffusion extracellular to periplasm, no gene assigned.
- proton [periplasm] + Succinate [periplasm] <=> proton [cytosol] + Succinate [cytosol]. succinate transport via proton symport, periplasmatic, no gene assigned.
- Sucrose [extracellular space] <=> Sucrose [periplasm]. Sucrose diffusion extracellular to periplasm, no gene assigned.
- Phosphoenolpyruvate [cytosol] + Sucrose [periplasm] => Pyruvate [cytosol] + Sucrose 6-phosphate [cytosol]. sucrose transport via PEP:Pyr PTS, periplasmatic, no gene assigned.
- sulfoacetate [extracellular space] <=> sulfoacetate [periplasm]. sulfoacetate diffusion extracellular to periplasm, no gene assigned.
- ATP [cytosol] + Water [cytosol] + sulfoacetate [periplasm] => ADP [cytosol] + proton [cytosol] + hydrogenphosphate [cytosol] + sulfoacetate [cytosol]. sulfoacetate transport via ABC system, periplasmatic, no gene assigned.
- Taurine [extracellular space] <=> Taurine [periplasm]. Taurine diffusion extracellular to periplasm, no gene assigned.
- ATP [cytosol] + Water [cytosol] + Taurine [periplasm] => ADP [cytosol] + proton [cytosol] + hydrogenphosphate [cytosol] + Taurine [cytosol]. taurine transport via ABC system, periplasmatic (EC 3.6.3.36), no gene assigned.
- taurocholate [extracellular space] <=> taurocholate [periplasm]. Taurocholate diffusion extracellular to periplasm, no gene assigned.
- taurochenodeoxycholate [extracellular space] <=> taurochenodeoxycholate [periplasm]. taurochenodeoxycholate diffusion extracellular to periplasm, no gene assigned.
- Taurodeoxycholic acid [extracellular space] <=> Taurodeoxycholic acid [periplasm]. Taurodeoxycholic acid diffusion extracellular to periplasm, no gene assigned.
- Thiamin [extracellular space] <=> Thiamin [periplasm]. Thiamin diffusion extracellular to periplasm, no gene assigned.
- ATP [cytosol] + Water [cytosol] + Thiamin [periplasm] => ADP [cytosol] + proton [cytosol] + hydrogenphosphate [cytosol] + Thiamin [cytosol]. thiamine transport via ABC system, periplasmatic, no gene assigned.
- proton [cytosol] + Thiamin [periplasm] <=> proton [periplasm] + Thiamin [cytosol]. Thiamine Transport in via Proton Antiport, periplasmatic, no gene assigned.
- Trehalose [extracellular space] <=> Trehalose [periplasm]. Trehalose diffusion extracellular to periplasm, no gene assigned.
- Phosphoenolpyruvate [cytosol] + Trehalose [periplasm] => Pyruvate [cytosol] + alpha,alpha-Trehalose 6-phosphate [cytosol]. trehalose transport via PEP:Pyr PTS, periplasmatic (EC 2.7.1.69), no gene assigned.
- L-tyrosine [extracellular space] <=> L-tyrosine [periplasm]. L-tyrosine diffusion extracellular to periplasm, no gene assigned.
- uracil [extracellular space] <=> uracil [periplasm]. uracil diffusion extracellular to periplasm, no gene assigned.
- proton [periplasm] + uracil [periplasm] => proton [cytosol] + uracil [cytosol]. uracil transport in via proton symport, periplasmatic, no gene assigned.
- L-valine [extracellular space] <=> L-valine [periplasm]. L-valine diffusion extracellular to periplasm, no gene assigned.
- ATP [cytosol] + Water [cytosol] + L-valine [periplasm] => ADP [cytosol] + proton [cytosol] + hydrogenphosphate [cytosol] + L-valine [cytosol]. L-valine transport via ABC system, periplasmatic, no gene assigned.
- proton [periplasm] + L-valine [periplasm] <=> proton [cytosol] + L-valine [cytosol]. L-valine reversible transport via proton symport, periplasmatic, no gene assigned.
- Sodium [periplasm] + L-valine [periplasm] => Sodium [cytosol] + L-valine [cytosol]. L-Valine Transport in via Sodium Symport, periplasmatic, no gene assigned.
- Xanthine [extracellular space] <=> Xanthine [periplasm]. Xanthine diffusion extracellular to periplasm, no gene assigned.
- Zinc [extracellular space] <=> Zinc [periplasm]. Zinc diffusion extracellular to periplasm, no gene assigned.
- ATP [cytosol] + Water [cytosol] + Zinc [periplasm] => ADP [cytosol] + proton [cytosol] + hydrogenphosphate [cytosol] + Zinc [cytosol]. zinc transport via ABC system, periplasmatic (EC 3.6.3.5), no gene assigned.